Fatty acid biosynthesis in Rhodanobacter thiooxydans

Class: Lipid metabolism. Proteins placed by automatic annotation (unreviewed entries).

Member: enoyl-[acyl-carrier-protein] reductase (NADH) (EC 1.3.1.9); trans-2-enoyl-CoA reductase (NAD(+)) (EC 1.3.1.44). Genes: fabV (RHOFW104T7_07645, A0A154QJW5)
  a 2,3-saturated acyl-[ACP] + NAD(+) = a (2E)-enoyl-[ACP] + NADH + H(+) [RHEA:10240]
  a 2,3-saturated acyl-CoA + NAD(+) = a (2E)-enoyl-CoA + NADH + H(+) [RHEA:18177]
Member: beta-ketoacyl-[acyl-carrier-protein] synthase III (EC 2.3.1.180). Genes: fabH (RHOFW104T7_03210, A0A154QD81)
  malonyl-[ACP] + acetyl-CoA + H(+) = 3-oxobutanoyl-[ACP] + CO2 + CoA [RHEA:12080]
Member: 3-hydroxyacyl-[acyl-carrier-protein] dehydratase (EC 4.2.1.59); trans-2-decenoyl-[acyl-carrier-protein] isomerase (EC 5.3.3.14). Genes: fabA (RHOFW104T7_03895, A0A154QM85)
  a (3R)-hydroxyacyl-[ACP] = a (2E)-enoyl-[ACP] + H2O [RHEA:13097]
  (3R)-hydroxydecanoyl-[ACP] = (2E)-decenoyl-[ACP] + H2O [RHEA:41860]
  (2E)-decenoyl-[ACP] = (3Z)-decenoyl-[ACP] [RHEA:23568]
Member: 3-oxoacyl-[acyl-carrier-protein] reductase (EC 1.1.1.100). Genes: fabG (RHOFW104T7_03200, A0A154QCH1)
  a (3R)-hydroxyacyl-[ACP] + NADP(+) = a 3-oxoacyl-[ACP] + NADPH + H(+) [RHEA:17397]
Member: beta-ketoacyl-[acyl-carrier-protein] synthase I (EC 2.3.1.41). Genes: RHOFW104T7_03900 (A0A154QMA2)
  a fatty acyl-[ACP] + malonyl-[ACP] + H(+) = a 3-oxoacyl-[ACP] + holo-[ACP] + CO2 [RHEA:22836]
  (3Z)-decenoyl-[ACP] + malonyl-[ACP] + H(+) = 3-oxo-(5Z)-dodecenoyl-[ACP] + holo-[ACP] + CO2 [RHEA:54940]
Member: beta-ketoacyl-[acyl-carrier-protein] synthase I (EC 2.3.1.41); beta-ketoacyl-[acyl-carrier-protein] synthase II (EC 2.3.1.179). Genes: RHOFW104T7_03190 (A0A154QCL6)
  a fatty acyl-[ACP] + malonyl-[ACP] + H(+) = a 3-oxoacyl-[ACP] + holo-[ACP] + CO2 [RHEA:22836]
  (9Z)-hexadecenoyl-[ACP] + malonyl-[ACP] + H(+) = 3-oxo-(11Z)-octadecenoyl-[ACP] + holo-[ACP] + CO2 [RHEA:55040]
Other members. Genes: acpP (RHOFW104T7_03195, A0A154QCJ4), RHOFW104T7_00645 (A0A154QE00), RHOFW104T7_15960 (A0A154QFI2), RHOFW104T7_11150 (A0A154QI64)
